Organism: Zostera marina
Source: MapMan bin assignment (PLAZA 5.0)

Genes assigned to this bin (5):
Zosma01g00250, Zosma01g09150, Zosma01g24240, Zosma03g21300, Zosma03g26700

MapMan bin: Solute transport > channels > MIP family > plasma membrane intrinsic protein (PIP)
Identifier: 24.3.1.2
Parent bin: Solute transport > channels > MIP family
